# Vesicle trafficking > exocytic trafficking > Exocyst complex > component SEC10

Organism: Dioscorea dumetorum
Source: MapMan bin assignment (PLAZA 5.0)

Genes assigned to this bin (2):
- DDU733G0009
- DDU739G0084

Identifier: 22.5.1.6
Parent bin: Vesicle trafficking > exocytic trafficking > Exocyst complex
